Exchange and demand reactions in Firmicutes bacterium CAG:176 63 11 (metagenomic species pangenome msp_0534)
Subsystem of Gut microbiome atlas model msp_0534, a genome-scale metabolic model of Firmicutes bacterium CAG:176 63 11 (metagenomic species pangenome msp_0534). It holds 139 reactions.

Boundary reactions, boundary, both ways: Cl-; Cu2+; Mg; Ca2+; H2O; H2; Fe2+; fe3; L-Alanine; L-Arginine; L-Asparagine; L-Aspartate; L-Cysteine; L-Glutamate; L-Glutamine; L-Histidine; L-Isoleucine; L-Leucine; L-Lysine; L-Methionine; L-Phenylalanine; L-Threonine; L-Tryptophan; L-Tyrosine; L-Valine; Glycine; L-Proline; Mn2+; Co2+; Folate; H+; Zn2+; L-Serine.

Boundary reactions, boundary, closed by default: Sulfate; NH3; Nitrite; O2; H2S; Allantoin; Amylotriose; BIOT; Cytidine; Cytosine; D-Alanine; Deoxyguanosine; Deoxyinosine; Deoxyuridine; D-Serine; Glycerol; GSH; Guanine; Homocysteine; L-Inositol; Ornithine; PPi; XAN; 5'-Deoxyadenosine; BET; Calomide; Citrate; Cys-Gly; Glycolaldehyde; Maltohexaose; Methanol; N-Acetyl-D-glucosamine; PM; Putrescine; Sorbitol; Spermidine; Taurine; Thiamin; TRHL; Tryptamine; Tyramine; Oxidized glutathione; Adenine; Nicotinamide; D-Glutamate; Nitrate; N-Acetyl-D-mannosamine; Siroheme; Menaquinone 7; 2-Demethylmenaquinone 8; Menaquinone 8; Ubiquinone-8; ABEE; Neu5Ac; Nicotinamide ribonucleotide; 1,2-Diacyl-sn-glycerol dioctadecanoyl; Oxalate; Amylose; Melitose; H2O2; NO; Sulfite.

Boundary reactions, boundary, leaves the system: Biomass; Butyrate; D-Lactate; Ethanol; Formate; L-Lactate; Propionate; CO2; Acetate; Succinate; (S,S)-2,3-Butanediol; BDOH; Acetaldehyde; Choline; Acetoacetate; Formaldehyde; Fumarate; indol; Isovaleric acid.

Boundary reactions, boundary, enters the system: Phosphate; D-Glucose; Adenosine; AMP; Deoxyadenosine; Deoxycytidine; D-Ribose; Heme; HYXN; Inosine; LACT; Maltose; Niacin; Pyridoxal; Riboflavin; Sucrose; Thyminose; Uracil; Uridine; PAN; D-Fructose; D-Mannose; beta D-Galactose; Starch; Melibiose.